One subsystem of Gut microbiome atlas model msp_0592, a genome-scale metabolic model of unclassified Christensenellaceae-Catabacteriaceae (metagenomic species pangenome msp_0592): 13 reactions.
The model file names no subsystems; reactions are grouped by the subsystem or pathway that their identifiers have in BiGG, VMH, KEGG or MetaCyc, so a group may be only a fragment of its pathway.

reaction | equation | compartment | EC | gene rule | PMID
ATP:D-ribose 5-phosphotransferase | ATP + D-Ribose => ADP + ribose-5-phosphate | cytosol | 2.7.1.15 | - | -
ATP:D-ribose-5-phosphate pyrophosphotransferase | ATP + ribose-5-phosphate => AMP + PRPP | cytosol | 2.7.6.1 | - | -
D-Ribose-5-phosphate ketol-isomerase | ribose-5-phosphate <=> D-Ribulose5-phosphate | cytosol | 5.3.1.6 | - | -
D-Ribulose-5-phosphate 3-epimerase | D-Ribulose5-phosphate <=> D-Xylulose5-phosphate | cytosol | 5.1.3.1 | - | -
D-Ribose 1,5-phosphomutase | Ribose 1-phosphate <=> ribose-5-phosphate | cytosol | 5.4.2.2, 5.4.2.7 | - | -
ATP:2-dehydro-3-deoxy-D-gluconate 6-phosphotransferase | ATP + 2-keto-3-deoxygluconate => ADP + 2-Keto-3-deoxy-6-phosphogluconate | cytosol | 2.7.1.45 | - | -
2-dehydro-3-deoxy-D-gluconate-6-phosphate | 2-Keto-3-deoxy-6-phosphogluconate <=> Pyruvate + Glyceraldehyde3-phosphate | cytosol | 4.1.2.14 | - | -
2-Deoxy-D-ribose-5-phosphate acetaldehyde-lyase | deoxyribose-5-phosphate <=> Acetaldehyde + Glyceraldehyde3-phosphate | cytosol | 4.1.2.4 | - | -
Sedoheptulose-7-phosphate:D-glyceraldehyde-3-phosphate | Glyceraldehyde3-phosphate + Sedoheptulose7-phosphate => ribose-5-phosphate + D-Xylulose5-phosphate | cytosol | 2.2.1.1 | - | -
2-Deoxy-D-ribose 1-phosphate 1,5-phosphomutase | deoxyribose-1-phosphate <=> deoxyribose-5-phosphate | cytosol | 5.4.2.7 | - | -
Deoxyribokinase | ADP + deoxyribose-5-phosphate <=> ATP + Thyminose | cytosol | 2.7.1.15 | - | -
D-glucose:ubiquinone oxidoreductase | D-Glucose + Q => Gluconolactone + QH2 | cytosol | 1.1.5.2 | - | -
glycerate kinase | ATP + Glycerate => ADP + 2-Phospho-D-glycerate | cytosol | 2.7.1.31 | - | -

Subsystem: Pentose phosphate pathway